Organism: Limnohabitans curvus. Proteins placed by automatic annotation (unreviewed entries).

Sub-pathway: IMP from 5-formamido-1-(5-phospho-D-ribosyl)imidazole-4-carboxamide
Step 1 of 1: IMP cyclohydrolase (EC 3.5.4.10); phosphoribosylaminoimidazolecarboxamide formyltransferase (EC 2.1.2.3). Genes: purH (B9Z44_03860, A0A315ENH2)
  IMP + H2O = 5-formamido-1-(5-phospho-D-ribosyl)imidazole-4-carboxamide [RHEA:18445]
  (6R)-10-formyltetrahydrofolate + 5-amino-1-(5-phospho-beta-D-ribosyl)imidazole-4-carboxamide = 5-formamido-1-(5-phospho-D-ribosyl)imidazole-4-carboxamide + (6S)-5,6,7,8-tetrahydrofolate [RHEA:22192]

Sub-pathway: N(1)-(5-phospho-D-ribosyl)glycinamide from 5-phospho-alpha-D-ribose 1-diphosphate
Step 1 of 2: amidophosphoribosyltransferase (EC 2.4.2.14). Genes: purF (B9Z44_10810, A0A315EVM5)
  5-phospho-beta-D-ribosylamine + L-glutamate + diphosphate = 5-phospho-alpha-D-ribose 1-diphosphate + L-glutamine + H2O [RHEA:14905]
Step 2 of 2: phosphoribosylamine--glycine ligase (EC 6.3.4.13). Genes: purD (B9Z44_00115, A0A315EJT1)
  5-phospho-beta-D-ribosylamine + glycine + ATP = N(1)-(5-phospho-beta-D-ribosyl)glycinamide + ADP + phosphate + H(+) [RHEA:17453]

Sub-pathway: N(2)-formyl-N(1)-(5-phospho-D-ribosyl)glycinamide from N(1)-(5-phospho-D-ribosyl)glycinamide (10-formyl THF route)
Step 1 of 1: phosphoribosylglycinamide formyltransferase 1 (EC 2.1.2.2). Genes: purN (B9Z44_04275, A0A315ELV8)
  N(1)-(5-phospho-beta-D-ribosyl)glycinamide + (6R)-10-formyltetrahydrofolate = N(2)-formyl-N(1)-(5-phospho-beta-D-ribosyl)glycinamide + (6S)-5,6,7,8-tetrahydrofolate + H(+) [RHEA:15053]

Sub-pathway: 5-amino-1-(5-phospho-D-ribosyl)imidazole from N(2)-formyl-N(1)-(5-phospho-D-ribosyl)glycinamide
Step 1 of 2: phosphoribosylformylglycinamidine synthase (EC 6.3.5.3). Genes: purL (B9Z44_14160, A0A315ES80)
  N(2)-formyl-N(1)-(5-phospho-beta-D-ribosyl)glycinamide + L-glutamine + ATP + H2O = 2-formamido-N(1)-(5-O-phospho-beta-D-ribosyl)acetamidine + L-glutamate + ADP + phosphate + H(+) [RHEA:17129]
Step 2 of 2: phosphoribosylformylglycinamidine cyclo-ligase (EC 6.3.3.1). Genes: purM (B9Z44_03055, A0A315EL92)
  2-formamido-N(1)-(5-O-phospho-beta-D-ribosyl)acetamidine + ATP = 5-amino-1-(5-phospho-beta-D-ribosyl)imidazole + ADP + phosphate + H(+) [RHEA:23032]

Sub-pathway: 5-amino-1-(5-phospho-D-ribosyl)imidazole-4-carboxylate from 5-amino-1-(5-phospho-D-ribosyl)imidazole (N5-CAIR route)
Step 1 of 2: 5-(carboxyamino)imidazole ribonucleotide synthase (EC 6.3.4.18). Genes: purK (B9Z44_06810, A0A315ETL3)
  5-amino-1-(5-phospho-beta-D-ribosyl)imidazole + hydrogencarbonate + ATP = 5-carboxyamino-1-(5-phospho-D-ribosyl)imidazole + ADP + phosphate + 2 H(+) [RHEA:19317]
Step 2 of 2: 5-(carboxyamino)imidazole ribonucleotide mutase (EC 5.4.99.18). Genes: purE (B9Z44_06815, A0A315ERC0)
  5-carboxyamino-1-(5-phospho-D-ribosyl)imidazole + H(+) = 5-amino-1-(5-phospho-D-ribosyl)imidazole-4-carboxylate [RHEA:13193]

Sub-pathway: 5-amino-1-(5-phospho-D-ribosyl)imidazole-4-carboxamide from 5-amino-1-(5-phospho-D-ribosyl)imidazole-4-carboxylate
Step 1 of 2: phosphoribosylaminoimidazolesuccinocarboxamide synthase (EC 6.3.2.6). Genes: purC (B9Z44_06835, A0A315EQ12)
  5-amino-1-(5-phospho-D-ribosyl)imidazole-4-carboxylate + L-aspartate + ATP = (2S)-2-[5-amino-1-(5-phospho-beta-D-ribosyl)imidazole-4-carboxamido]succinate + ADP + phosphate + 2 H(+) [RHEA:22628]
Step 2 of 2: adenylosuccinate lyase (EC 4.3.2.2). Genes: B9Z44_07030 (A0A315ETT9)
  (2S)-2-[5-amino-1-(5-phospho-beta-D-ribosyl)imidazole-4-carboxamido]succinate = 5-amino-1-(5-phospho-beta-D-ribosyl)imidazole-4-carboxamide + fumarate [RHEA:23920]
  N(6)-(1,2-dicarboxyethyl)-AMP = fumarate + AMP [RHEA:16853]

Sub-pathway: formate from 10-formyl-5,6,7,8-tetrahydrofolate
Step 1 of 1: formyltetrahydrofolate deformylase (EC 3.5.1.10). Genes: purU (B9Z44_08200, A0A315EU64)
  (6R)-10-formyltetrahydrofolate + H2O = (6S)-5,6,7,8-tetrahydrofolate + formate + H(+) [RHEA:19833]

Pathway: IMP biosynthesis via de novo pathway (purine metabolism) in Limnohabitans curvus.
